Clusters of the STRING functional association network
Organism: Streptomyces olivochromogenes
Each line gives the genes, then the name.

KUN47087.1 (Hypothetical protein); KUN47088.1 (Hypothetical protein); KUN47089.1 (Phosphoribose diphosphate--decaprenyl-phosphate phosphoribosyltransfer); KUN47090.1 (Hypothetical protein); KUN47091.1 (decaprenylphosphoryl-beta-D-ribose oxidase); KUN47092.1 (Short-chain dehydrogenase) -> Mixed, incl. Capsule organization, and D-arabinono-1,4-lactone oxidase
KUN49441.1 (Polyketide beta-ketoacyl synthase); KUN35284.1 (beta-ACP synthase); KUN35286.1 (Actinorhodin polyketide synthase); actIII (Ketoacyl reductase); KUN35288.1 (Cyclase) -> Biosynthesis of type II polyketide backbone
KUN45084.1 (FAD-binding protein); KUN45085.1 (Tautomerase enzyme); KUN44668.1 (beta-Ala-His dipeptidase); KUN44669.1 (Hyaluronate lyase); KUN42872.1 (MBL fold metallo-hydrolase) -> Mixed, incl. Geranylgeranyl reductase family, and Berberine/berberine-like
KUN44472.1 (Fe-S oxidoreductase); KUN44473.1 (Histidine kinase); KUN42913.1 (Hydrolase); KUN39561.1 (HAD family hydrolase); KUN33545.1 (Haloacid dehalogenase) -> Sucrose-6F-phosphate phosphohydrolase, and Cysteine-rich domain
KUN49966.1 (Ferredoxin); KUN49923.1 (Cytochrome); KUN49924.1 (Lysine transporter LysE); KUN49925.1 (Nitroreductase); KUN49504.1 (Acetyltransferase); KUN49505.1 (DNA-binding protein); kbl (2-amino-3-ketobutyrate CoA ligase); tdh (L-threonine 3-dehydrogenase); KUN48895.1 (TetR family transcriptional regulator); KUN48896.1 (Cytochrome); KUN48950.1 (Methyltransferase); KUN48136.1 (AAA family ATPase); KUN48137.1 (Glycosyl transferase); KUN47863.1 (Chitin-binding protein); KUN47836.1 (Acetyltransferase); KUN47837.1 (SAM-dependent methyltransferase); menG (Ubiquinone biosynthesis methyltransferase UbiE); KUN46787.1 (Hypothetical protein); KUN44825.1 (SAM-dependent methyltransferase); KUN44537.1 (Hypothetical protein); KUN44127.1 (Ferredoxin); KUN44128.1 (Cytochrome); KUN44183.1 (Hypothetical protein); KUN42270.1 (8-amino-7-oxononanoate synthase); bioB (Biotin synthase); bioA (Adenosylmethionine-8-amino-7-oxononanoate aminotransferase); bioD (Dethiobiotin synthetase); KUN42285.1 (Methyltransferase type 11); KUN42149.1 (UDP-glucose--sterol glucosyltransferase); tipA-2 (Transcriptional regulator); KUN41807.1 (SAM-dependent methyltransferase); KUN36503.1 (Methyltransferase type 11); KUN36146.1 (Aldo/keto reductase); KUN36148.1 (Cytochrome); cyp158a2_2 (Cytochrome); lppY (Hypothetical protein); KUN35936.1 (Hypothetical protein); KUN35937.1 (Methyltransferase); KUN34716.1 (Methyltransferase); KUN33541.1 (Hypothetical protein) -> Mixed, incl. Methyltransferase type 11, and Biotin metabolic process
KUN49504.1 (Acetyltransferase); KUN49505.1 (DNA-binding protein); kbl (2-amino-3-ketobutyrate CoA ligase); tdh (L-threonine 3-dehydrogenase); KUN48950.1 (Methyltransferase); KUN47863.1 (Chitin-binding protein); KUN47836.1 (Acetyltransferase); KUN47837.1 (SAM-dependent methyltransferase); menG (Ubiquinone biosynthesis methyltransferase UbiE); KUN46787.1 (Hypothetical protein); KUN44825.1 (SAM-dependent methyltransferase); KUN44537.1 (Hypothetical protein); KUN42270.1 (8-amino-7-oxononanoate synthase); bioB (Biotin synthase); bioA (Adenosylmethionine-8-amino-7-oxononanoate aminotransferase); bioD (Dethiobiotin synthetase); KUN42285.1 (Methyltransferase type 11); KUN41807.1 (SAM-dependent methyltransferase); KUN36503.1 (Methyltransferase type 11); KUN34716.1 (Methyltransferase) -> Mixed, incl. Biotin metabolic process, and ubiE/COQ5 methyltransferase family
KUN49504.1 (Acetyltransferase); KUN49505.1 (DNA-binding protein); kbl (2-amino-3-ketobutyrate CoA ligase); tdh (L-threonine 3-dehydrogenase); KUN48950.1 (Methyltransferase); menG (Ubiquinone biosynthesis methyltransferase UbiE); KUN46787.1 (Hypothetical protein); KUN42270.1 (8-amino-7-oxononanoate synthase); bioB (Biotin synthase); bioA (Adenosylmethionine-8-amino-7-oxononanoate aminotransferase); bioD (Dethiobiotin synthetase); KUN42285.1 (Methyltransferase type 11); KUN41807.1 (SAM-dependent methyltransferase); KUN36503.1 (Methyltransferase type 11); KUN34716.1 (Methyltransferase) -> Biotin metabolic process, and Methyltransferase type 11
KUN42270.1 (8-amino-7-oxononanoate synthase); bioB (Biotin synthase); bioA (Adenosylmethionine-8-amino-7-oxononanoate aminotransferase); bioD (Dethiobiotin synthetase); KUN42285.1 (Methyltransferase type 11) -> Biotin biosynthesis, and 8-amino-7-oxononanoate synthase activity
KUN48950.1 (Methyltransferase); menG (Ubiquinone biosynthesis methyltransferase UbiE); KUN46787.1 (Hypothetical protein); KUN36503.1 (Methyltransferase type 11); KUN34716.1 (Methyltransferase) -> Demethylmenaquinone methyltransferase activity, and Methyltransferase type 11
KUN49966.1 (Ferredoxin); KUN49923.1 (Cytochrome); KUN49924.1 (Lysine transporter LysE); KUN49925.1 (Nitroreductase); KUN48895.1 (TetR family transcriptional regulator); KUN48896.1 (Cytochrome); KUN48136.1 (AAA family ATPase); KUN48137.1 (Glycosyl transferase); KUN44127.1 (Ferredoxin); KUN44128.1 (Cytochrome); KUN44183.1 (Hypothetical protein); KUN42149.1 (UDP-glucose--sterol glucosyltransferase); tipA-2 (Transcriptional regulator); KUN36146.1 (Aldo/keto reductase); KUN36148.1 (Cytochrome); cyp158a2_2 (Cytochrome); lppY (Hypothetical protein); KUN35936.1 (Hypothetical protein); KUN35937.1 (Methyltransferase); KUN33541.1 (Hypothetical protein) -> Mixed, incl. Cytochrome P450, conserved site, and Vancomycin metabolic process
KUN49966.1 (Ferredoxin); KUN49923.1 (Cytochrome); KUN49924.1 (Lysine transporter LysE); KUN49925.1 (Nitroreductase); KUN48895.1 (TetR family transcriptional regulator); KUN48896.1 (Cytochrome); KUN48136.1 (AAA family ATPase); KUN48137.1 (Glycosyl transferase); KUN44127.1 (Ferredoxin); KUN44128.1 (Cytochrome); KUN44183.1 (Hypothetical protein) -> Mixed, incl. 3Fe-4S ferredoxin, and Cytochrome P450, conserved site
KUN48895.1 (TetR family transcriptional regulator); KUN48896.1 (Cytochrome); KUN44127.1 (Ferredoxin); KUN44128.1 (Cytochrome); KUN44183.1 (Hypothetical protein) -> Mixed, incl. PsrA, tetracyclin repressor-like, C-terminal domain, and 3Fe-4S ferredoxin
KUN36146.1 (Aldo/keto reductase); KUN36148.1 (Cytochrome); cyp158a2_2 (Cytochrome); lppY (Hypothetical protein); KUN35936.1 (Hypothetical protein); KUN35937.1 (Methyltransferase); KUN33541.1 (Hypothetical protein) -> Mixed, incl. Domain of Unknown Function (DUF1259), and Nodulation protein S (NodS)
KUN46011.1 (Hypothetical protein); KUN46012.1 (Hypothetical protein); KUN46015.1 (TetR family transcriptional regulator); KUN46016.1 (Short-chain dehydrogenase); KUN38771.1 (Translation initiation factor 2); KUN38772.1 (Hypothetical protein); KUN38751.1 (Hypothetical protein) -> Mixed, incl. Peptidase C14, caspase domain, and Sulfite exporter TauE/SafE
KUN49288.1 (Sugar phosphate isomerase); KUN49333.1 (Benzaldehyde dehydrogenase); KUN49334.1 (Catalyzes the formation of protocatechuate from 4-hydroxybenzoate); KUN49469.1 (Maleylacetate reductase); KUN49647.1 (6-chlorohydroxyquinol-1,2-dioxygenase); KUN49584.1 (Hypothetical protein); KUN49588.1 (DNA-binding protein); KUN49592.1 (Protocatechuate 3,4-dioxygenase subunit beta); KUN49593.1 (Protocatechuate 3,4-dioxygenase subunit alpha); KUN49594.1 (3-carboxy-cis,cis-muconate cycloisomerase); KUN49595.1 (4-carboxymuconolactone decarboxylase); KUN48856.1 (4-hydroxyphenylpyruvate dioxygenase); aroE (Shikimate dehydrogenase); rutR_1 (TetR family transcriptional regulator); KUN48858.1 (MFS transporter); KUN48905.1 (Dienelactone hydrolase); KUN46076.1 (Protocatechuate dioxygenase); KUN45017.1 (Cyclase); KUN45018.1 (Short-chain dehydrogenase); AQJ27_24295 (Hydrolase); KUN44781.1 (Transcriptional regulator); KUN44782.1 (Hydroxylase); KUN44783.1 (FAD-binding oxidoreductase); KUN44784.1 (Cyclase); KUN44785.1 (Amidohydrolase); KUN44786.1 (Hypothetical protein); KUN44787.1 (Antibiotic biosynthesis monooxygenase); KUN44788.1 (Hydrolase); KUN44789.1 (Oxidoreductase); KUN44792.1 (Hypothetical protein); KUN44793.1 (Alpha/beta hydrolase); mdcY (GntR family transcriptional regulator); KUN43983.1 (GlcNAc-PI de-N-acetylase); KUN43984.1 (4-carboxy-4-hydroxy-2-oxoadipate aldolase/oxaloacetate decarboxylase); fldA (4-oxalomesaconate tautomerase); KUN43986.1 (Catechol 2,3-dioxygenase); benK (Benzoate transporter); KUN44147.1 (Alcohol dehydrogenase); KUN43207.1 (Catalyzes the formation of protocatechuate from 4-hydroxybenzoate); KUN42923.1 (Protocatechuate dioxygenase); mdcB (2-(5'-triphosphoribosyl)-3'-dephospho CoA synthase); KUN42748.1 (Carboxymethylenebutenolidase); KUN40895.1 (Hypothetical protein); KUN39716.1 (Hypothetical protein); KUN39464.1 (Dioxygenase); KUN36179.1 (Protocatechuate dioxygenase); KUN34047.1 (Amidohydrolase) -> Mixed, incl. Chlorocyclohexane and chlorobenzene degradation, and Benzene-containing compound metabolic process
KUN49288.1 (Sugar phosphate isomerase); KUN49333.1 (Benzaldehyde dehydrogenase); KUN49334.1 (Catalyzes the formation of protocatechuate from 4-hydroxybenzoate); KUN49469.1 (Maleylacetate reductase); KUN49647.1 (6-chlorohydroxyquinol-1,2-dioxygenase); KUN49584.1 (Hypothetical protein); KUN49588.1 (DNA-binding protein); KUN49592.1 (Protocatechuate 3,4-dioxygenase subunit beta); KUN49593.1 (Protocatechuate 3,4-dioxygenase subunit alpha); KUN49594.1 (3-carboxy-cis,cis-muconate cycloisomerase); KUN49595.1 (4-carboxymuconolactone decarboxylase); KUN48856.1 (4-hydroxyphenylpyruvate dioxygenase); aroE (Shikimate dehydrogenase); rutR_1 (TetR family transcriptional regulator); KUN48858.1 (MFS transporter); KUN48905.1 (Dienelactone hydrolase); KUN46076.1 (Protocatechuate dioxygenase); AQJ27_24295 (Hydrolase); mdcY (GntR family transcriptional regulator); KUN43983.1 (GlcNAc-PI de-N-acetylase); KUN43984.1 (4-carboxy-4-hydroxy-2-oxoadipate aldolase/oxaloacetate decarboxylase); fldA (4-oxalomesaconate tautomerase); KUN43986.1 (Catechol 2,3-dioxygenase); benK (Benzoate transporter); KUN44147.1 (Alcohol dehydrogenase); KUN43207.1 (Catalyzes the formation of protocatechuate from 4-hydroxybenzoate); KUN42923.1 (Protocatechuate dioxygenase); mdcB (2-(5'-triphosphoribosyl)-3'-dephospho CoA synthase); KUN42748.1 (Carboxymethylenebutenolidase); KUN40895.1 (Hypothetical protein); KUN39716.1 (Hypothetical protein); KUN39464.1 (Dioxygenase); KUN36179.1 (Protocatechuate dioxygenase); KUN34047.1 (Amidohydrolase) -> Mixed, incl. Chlorocyclohexane and chlorobenzene degradation, and 3,4-dihydroxybenzoate metabolic process
KUN46594.1 (Hypothetical protein); KUN46598.1 (Hypothetical protein); KUN46599.1 (methylmalonyl-CoA carboxyltransferase); KUN46600.1 (biotin--acetyl-CoA-carboxylase ligase); KUN46602.1 (enoyl-CoA hydratase); KUN45410.1 (methylmalonyl-CoA carboxyltransferase) -> acetyl-CoA carboxylase complex, and Biotin-protein ligase activity
KUN49288.1 (Sugar phosphate isomerase); KUN49333.1 (Benzaldehyde dehydrogenase); KUN49334.1 (Catalyzes the formation of protocatechuate from 4-hydroxybenzoate); KUN49588.1 (DNA-binding protein); KUN49592.1 (Protocatechuate 3,4-dioxygenase subunit beta); KUN49593.1 (Protocatechuate 3,4-dioxygenase subunit alpha); KUN49594.1 (3-carboxy-cis,cis-muconate cycloisomerase); KUN49595.1 (4-carboxymuconolactone decarboxylase); KUN48856.1 (4-hydroxyphenylpyruvate dioxygenase); aroE (Shikimate dehydrogenase); rutR_1 (TetR family transcriptional regulator); KUN48858.1 (MFS transporter); mdcY (GntR family transcriptional regulator); KUN43983.1 (GlcNAc-PI de-N-acetylase); KUN43984.1 (4-carboxy-4-hydroxy-2-oxoadipate aldolase/oxaloacetate decarboxylase); fldA (4-oxalomesaconate tautomerase); KUN43986.1 (Catechol 2,3-dioxygenase); benK (Benzoate transporter); KUN43207.1 (Catalyzes the formation of protocatechuate from 4-hydroxybenzoate); KUN34047.1 (Amidohydrolase) -> Mixed, incl. 3,4-dihydroxybenzoate metabolic process, and NAD(P)-binding Rossmann-like domain
KUN49288.1 (Sugar phosphate isomerase); KUN49333.1 (Benzaldehyde dehydrogenase); KUN49334.1 (Catalyzes the formation of protocatechuate from 4-hydroxybenzoate); KUN49588.1 (DNA-binding protein); KUN49592.1 (Protocatechuate 3,4-dioxygenase subunit beta); KUN49593.1 (Protocatechuate 3,4-dioxygenase subunit alpha); KUN49594.1 (3-carboxy-cis,cis-muconate cycloisomerase); KUN49595.1 (4-carboxymuconolactone decarboxylase); KUN48856.1 (4-hydroxyphenylpyruvate dioxygenase); aroE (Shikimate dehydrogenase); rutR_1 (TetR family transcriptional regulator); KUN48858.1 (MFS transporter); KUN43207.1 (Catalyzes the formation of protocatechuate from 4-hydroxybenzoate) -> Mixed, incl. 3,4-dihydroxybenzoate metabolic process, and NAD(P)-binding Rossmann-like domain
KUN49592.1 (Protocatechuate 3,4-dioxygenase subunit beta); KUN49593.1 (Protocatechuate 3,4-dioxygenase subunit alpha); KUN49594.1 (3-carboxy-cis,cis-muconate cycloisomerase); KUN49595.1 (4-carboxymuconolactone decarboxylase); KUN43207.1 (Catalyzes the formation of protocatechuate from 4-hydroxybenzoate) -> 3,4-dihydroxybenzoate catabolic process, and 4-carboxymuconolactone decarboxylase
KUN49288.1 (Sugar phosphate isomerase); KUN48856.1 (4-hydroxyphenylpyruvate dioxygenase); aroE (Shikimate dehydrogenase); rutR_1 (TetR family transcriptional regulator); KUN48858.1 (MFS transporter) -> Mixed, incl. SDH, C-terminal, and Catechol-containing compound biosynthetic process
mdcY (GntR family transcriptional regulator); KUN43983.1 (GlcNAc-PI de-N-acetylase); KUN43984.1 (4-carboxy-4-hydroxy-2-oxoadipate aldolase/oxaloacetate decarboxylase); fldA (4-oxalomesaconate tautomerase); KUN43986.1 (Catechol 2,3-dioxygenase) -> Mixed, incl. GlcNAc-PI de-N-acetylase, and Enzyme inhibitor activity
KUN49469.1 (Maleylacetate reductase); KUN49647.1 (6-chlorohydroxyquinol-1,2-dioxygenase); KUN49584.1 (Hypothetical protein); KUN46076.1 (Protocatechuate dioxygenase); AQJ27_24295 (Hydrolase); KUN44147.1 (Alcohol dehydrogenase); KUN42748.1 (Carboxymethylenebutenolidase); KUN40895.1 (Hypothetical protein); KUN39464.1 (Dioxygenase); KUN36179.1 (Protocatechuate dioxygenase) -> Dioxygenase, and Toluene degradation
KUN49469.1 (Maleylacetate reductase); KUN49647.1 (6-chlorohydroxyquinol-1,2-dioxygenase); AQJ27_24295 (Hydrolase); KUN44147.1 (Alcohol dehydrogenase); KUN42748.1 (Carboxymethylenebutenolidase) -> Maleylacetate reductase, and Dienelactone hydrolase
KUN44781.1 (Transcriptional regulator); KUN44782.1 (Hydroxylase); KUN44783.1 (FAD-binding oxidoreductase); KUN44784.1 (Cyclase); KUN44785.1 (Amidohydrolase); KUN44786.1 (Hypothetical protein); KUN44787.1 (Antibiotic biosynthesis monooxygenase); KUN44788.1 (Hydrolase); KUN44789.1 (Oxidoreductase); KUN44792.1 (Hypothetical protein); KUN44793.1 (Alpha/beta hydrolase) -> Mixed, incl. Fumarylacetoacetase-like, C-terminal, and Putative cyclase
KUN44782.1 (Hydroxylase); KUN44784.1 (Cyclase); KUN44785.1 (Amidohydrolase); KUN44786.1 (Hypothetical protein); KUN44789.1 (Oxidoreductase) -> Mixed, incl. Putative cyclase, and Fumarylacetoacetase-like, C-terminal
KUN49731.1 (FAD-dependent oxidoreductase); KUN49732.1 (TetR family transcriptional regulator); KUN49437.1 (Methyltransferase); KUN47701.1 (TetR family transcriptional regulator); KUN47056.1 (TetR family transcriptional regulator); KUN47229.1 (Pentachlorophenol monooxygenase); KUN47105.1 (Monooxygenase); KUN45438.1 (FAD-dependent oxidoreductase); KUN45234.1 (FAD-dependent oxidoreductase); KUN44569.1 (TetR family transcriptional regulator); KUN44122.1 (Phenazine biosynthesis protein PhzA/PhzB); KUN44123.1 (NAD(P)-dependent oxidoreductase); KUN44124.1 (Hypothetical protein); KUN44146.1 (2,4-dichlorophenol 6-monooxygenase); KUN43759.1 (Monooxygenase); rifQ (TetR family transcriptional regulator); KUN42965.1 (TetR family transcriptional regulator); KUN42490.1 (FAD-binding monooxygenase); KUN42507.1 (Monooxygenase); KUN42508.1 (TetR family transcriptional regulator); KUN42531.1 (TetR family transcriptional regulator); KUN42547.1 (FAD-dependent oxidoreductase); AQJ27_36465 (Monooxygenase); KUN42458.1 (TetR family transcriptional regulator); KUN41371.1 (Acetylhydrolase); KUN39693.1 (Hypothetical protein); KUN39729.1 (NTP pyrophosphohydrolase); KUN38984.1 (2-polyprenyl-6-methoxyphenol hydroxylase); KUN38373.1 (FAD-dependent oxidoreductase); KUN38374.1 (TetR family transcriptional regulator); KUN37572.1 (Hypothetical protein); KUN37573.1 (Hypothetical protein); KUN35289.1 (Oxidoreductase); KUN35328.1 (Monooxygenase); KUN35299.1 (Monooxygenase); KUN35300.1 (FAD-dependent oxidoreductase); KUN35301.1 (Hypothetical protein); KUN33582.1 (Hypothetical protein) -> FAD-binding domain, and Tetracycline repressor TetR, C-terminal
KUN49731.1 (FAD-dependent oxidoreductase); KUN49732.1 (TetR family transcriptional regulator); KUN47701.1 (TetR family transcriptional regulator); KUN47056.1 (TetR family transcriptional regulator); KUN47229.1 (Pentachlorophenol monooxygenase); KUN45438.1 (FAD-dependent oxidoreductase); KUN44569.1 (TetR family transcriptional regulator); KUN44122.1 (Phenazine biosynthesis protein PhzA/PhzB); KUN44123.1 (NAD(P)-dependent oxidoreductase); KUN44124.1 (Hypothetical protein); KUN44146.1 (2,4-dichlorophenol 6-monooxygenase); rifQ (TetR family transcriptional regulator); KUN42965.1 (TetR family transcriptional regulator); KUN42531.1 (TetR family transcriptional regulator); KUN42547.1 (FAD-dependent oxidoreductase); AQJ27_36465 (Monooxygenase); KUN42458.1 (TetR family transcriptional regulator); KUN41371.1 (Acetylhydrolase); KUN38373.1 (FAD-dependent oxidoreductase); KUN38374.1 (TetR family transcriptional regulator); KUN33582.1 (Hypothetical protein) -> Tetracycline repressor TetR, C-terminal, and FAD binding domain
KUN49731.1 (FAD-dependent oxidoreductase); KUN49732.1 (TetR family transcriptional regulator); KUN45438.1 (FAD-dependent oxidoreductase); KUN44122.1 (Phenazine biosynthesis protein PhzA/PhzB); KUN44123.1 (NAD(P)-dependent oxidoreductase); KUN44124.1 (Hypothetical protein); KUN44146.1 (2,4-dichlorophenol 6-monooxygenase); rifQ (TetR family transcriptional regulator); AQJ27_36465 (Monooxygenase); KUN41371.1 (Acetylhydrolase); KUN38373.1 (FAD-dependent oxidoreductase); KUN38374.1 (TetR family transcriptional regulator) -> Mixed, incl. Flavin-dependent monooxygenase TetX, and FAD binding domain
KUN49731.1 (FAD-dependent oxidoreductase); KUN49732.1 (TetR family transcriptional regulator); AQJ27_36465 (Monooxygenase); KUN38373.1 (FAD-dependent oxidoreductase); KUN38374.1 (TetR family transcriptional regulator) -> Flavin-dependent monooxygenase TetX, and Tetracycline repressor TetR, C-terminal
KUN48829.1 (4'-phosphopantetheinyl transferase); KUN48830.1 (Metallophosphoesterase); coaE (dephospho-CoA kinase); acpS (ACP synthase); sfp (Hypothetical protein) -> Protein phosphopantetheinylation, and Coenzyme A biosynthesis
KUN47056.1 (TetR family transcriptional regulator); KUN47229.1 (Pentachlorophenol monooxygenase); KUN44569.1 (TetR family transcriptional regulator); KUN42965.1 (TetR family transcriptional regulator); KUN42458.1 (TetR family transcriptional regulator) -> Tetracycline repressor TetR, C-terminal
KUN49437.1 (Methyltransferase); KUN47105.1 (Monooxygenase); KUN45234.1 (FAD-dependent oxidoreductase); KUN43759.1 (Monooxygenase); KUN42490.1 (FAD-binding monooxygenase); KUN38984.1 (2-polyprenyl-6-methoxyphenol hydroxylase); KUN37572.1 (Hypothetical protein); KUN37573.1 (Hypothetical protein); KUN35289.1 (Oxidoreductase); KUN35328.1 (Monooxygenase); KUN35299.1 (Monooxygenase); KUN35300.1 (FAD-dependent oxidoreductase); KUN35301.1 (Hypothetical protein) -> FAD-binding domain, and Berberine/berberine-like
KUN49437.1 (Methyltransferase); KUN47105.1 (Monooxygenase); KUN45234.1 (FAD-dependent oxidoreductase); KUN43759.1 (Monooxygenase); KUN42490.1 (FAD-binding monooxygenase); KUN38984.1 (2-polyprenyl-6-methoxyphenol hydroxylase); KUN35289.1 (Oxidoreductase); KUN35328.1 (Monooxygenase) -> FAD-binding domain
KUN49902.1 (Cyclase); KUN45294.1 (Hypothetical protein); kynA_1 (Hypothetical protein); KUN45296.1 (Hypothetical protein); KUN45297.1 (Hypothetical protein); KUN45300.1 (Hypothetical protein); KUN44857.1 (Cyclase); KUN44421.1 (Cytochrome); KUN44425.1 (Lipase); kynU (Kynureninase); kynA_2 (Tryptophan 2,3-dioxygenase); KUN44427.1 (Hypothetical protein); KUN44428.1 (MFS transporter); KUN44432.1 (Hypothetical protein); KUN44434.1 (Hypothetical protein) -> Mixed, incl. Tryptophan catabolic process, and Alpha/beta hydrolase fold
KUN49902.1 (Cyclase); KUN44857.1 (Cyclase); KUN44421.1 (Cytochrome); KUN44425.1 (Lipase); kynU (Kynureninase); kynA_2 (Tryptophan 2,3-dioxygenase) -> Tryptophan catabolic process, and Alpha/beta hydrolase fold
KUN45294.1 (Hypothetical protein); kynA_1 (Hypothetical protein); KUN45296.1 (Hypothetical protein); KUN45297.1 (Hypothetical protein); KUN45300.1 (Hypothetical protein) -> Mixed, incl. Tryptophan 2,3-dioxygenase, and Macrolide metabolic process
KUN44705.1 (TetR family transcriptional regulator); KUN42842.1 (Aromatic compound degradation protein PaaI); KUN42878.1 (Transcriptional regulator); KUN42461.1 (TetR family transcriptional regulator); KUN42462.1 (2,3-dihydroxybiphenyl 1,2-dioxygenase); KUN42463.1 (Fumarylacetoacetase); mhpA (3-(3-hydroxyphenyl)propionate hydroxylase); KUN40800.1 (Hypothetical protein); KUN40801.1 (Hypothetical protein); KUN38365.1 (Hypothetical protein) -> Mixed, incl. Acyl-coenzyme A thioesterase 13, and Fumarylacetoacetase-like, C-terminal
KUN42842.1 (Aromatic compound degradation protein PaaI); KUN42878.1 (Transcriptional regulator); KUN40800.1 (Hypothetical protein); KUN40801.1 (Hypothetical protein); KUN38365.1 (Hypothetical protein) -> Acyl-coenzyme A thioesterase 13, and PucR C-terminal helix-turn-helix domain superfamily
KUN44705.1 (TetR family transcriptional regulator); KUN42461.1 (TetR family transcriptional regulator); KUN42462.1 (2,3-dihydroxybiphenyl 1,2-dioxygenase); KUN42463.1 (Fumarylacetoacetase); mhpA (3-(3-hydroxyphenyl)propionate hydroxylase) -> Mixed, incl. Fumarylacetoacetase-like, C-terminal, and NAD(P)-binding Rossmann-like domain
